Hyaluronan biosynthesis in Dryobates pubescens

Class: Glycan biosynthesis. Proteins placed by automatic annotation (unreviewed entries).

Member: hyaluronan synthase (EC 2.4.1.212). Genes: N307_03311 (A0A093GX50)
  [hyaluronan](n) + UDP-N-acetyl-alpha-D-glucosamine = N-acetyl-beta-D-glucosaminyl-(1->4)-[hyaluronan](n) + UDP + H(+) [RHEA:20465]
  N-acetyl-beta-D-glucosaminyl-(1->4)-[hyaluronan](n) + UDP-alpha-D-glucuronate = [hyaluronan](n+1) + UDP + H(+) [RHEA:12528]
